Clusters of the STRING functional association network
Organism: Selaginella moellendorffii

Mixed, incl. Terpene cyclase-like 2, and Mannan endo-1,4-beta-mannosidase-like: D8QP38_SELML, D8R8K4_SELML, D8R9J4_SELML, D8RCL9_SELML, D8RDG5_SELML, D8RLC6_SELML, MTS17_SELML, D8RLE8_SELML, D8RMF0_SELML, D8RNB1_SELML, D8RNY2_SELML, D8RNZ5_SELML, D8RNZ8_SELML, MTS22_SELML, D8RP02_SELML, D8RPD1_SELML, D8RQ56_SELML, D8RS90_SELML, D8RS96_SELML, D8RT25_SELML, D8S0A7_SELML, D8S1S6_SELML, D8S1T0_SELML, D8S4F7_SELML, D8S6V7_SELML, D8S9S2_SELML, D8SIY9_SELML, D8SM38_SELML, D8SQW1_SELML, D8SWN1_SELML, D8SXB2_SELML, D8SXB3_SELML, D8T7C5_SELML, D8TGF9_SELML, MTS26_SELML, MTS1_SELML, MTS13_SELML
Terpene cyclase-like 2, and Mannan endo-1,4-beta-mannosidase-like: D8QP38_SELML, D8R8K4_SELML, D8RLC6_SELML, MTS17_SELML, D8RNB1_SELML, D8RNY2_SELML, D8RNZ5_SELML, D8RNZ8_SELML, MTS22_SELML, D8S0A7_SELML, D8S1S6_SELML, D8S1T0_SELML, D8S4F7_SELML, D8SIY9_SELML, D8SQW1_SELML, D8SXB2_SELML, D8SXB3_SELML, D8T7C5_SELML, D8TGF9_SELML, MTS26_SELML, MTS1_SELML, MTS13_SELML
Terpene cyclase-like 2, and Mannan endo-1,4-beta-mannosidase-like: D8QP38_SELML, D8R8K4_SELML, D8RLC6_SELML, MTS17_SELML, D8RNB1_SELML, D8RNZ8_SELML, MTS22_SELML, D8S0A7_SELML, D8S1S6_SELML, D8S4F7_SELML, D8SIY9_SELML, D8SQW1_SELML, D8SXB2_SELML, MTS26_SELML, MTS1_SELML, MTS13_SELML
Mannan endo-1,4-beta-mannosidase-like, and Terpene cyclase-like 2: D8QP38_SELML, D8RLC6_SELML, D8RNB1_SELML, D8RNZ8_SELML, D8SIY9_SELML, MTS26_SELML, MTS13_SELML
Terpene cyclase-like 2, and Mannan endo-1,4-beta-mannosidase-like: D8R8K4_SELML, MTS22_SELML, D8S0A7_SELML, D8S1S6_SELML, D8S4F7_SELML, D8SQW1_SELML, MTS1_SELML
Mixed, incl. RNA pseudouridylate synthase, and SpoU rRNA Methylase family: D8QNX4_SELML, D8QPV3_SELML, D8QT02_SELML, D8QVF4_SELML, D8R276_SELML, D8R301_SELML, D8R5A1_SELML, D8R6E1_SELML, D8RG29_SELML, D8RIR4_SELML, D8RVL1_SELML, D8S2B1_SELML, D8S387_SELML, D8S3A4_SELML, D8S3A7_SELML, D8S3N7_SELML, D8S6U7_SELML, D8S6Z8_SELML, D8S7X6_SELML, D8S7Y5_SELML, D8S8H2_SELML, D8S9W8_SELML, D8SJ45_SELML, D8SMI2_SELML, D8SPI4_SELML, D8SPT8_SELML, D8SR68_SELML, D8SZX6_SELML, D8T4L1_SELML, D8T7B3_SELML, D8TBI0_SELML
Mixed, incl. Platelet Aggregation (Plug Formation), and Yae1-like: D8RDG5_SELML, D8RLE8_SELML, D8RMF0_SELML, D8RP02_SELML, D8RPD1_SELML, D8RQ56_SELML, D8RS90_SELML, D8RS96_SELML, D8RT25_SELML, D8S6V7_SELML, D8SM38_SELML, D8SWN1_SELML
Mixed, incl. Platelet Aggregation (Plug Formation), and Poly(ADP-ribose) polymerase catalytic domain: D8RPD1_SELML, D8RQ56_SELML, D8RS90_SELML, D8RS96_SELML, D8RT25_SELML, D8SM38_SELML
Mixed, incl. 2OG-Fe(II) oxygenase superfamily: D8RQJ5_SELML, D8S3M8_SELML, D8SMD9_SELML, D8SUC4_SELML, D8T835_SELML
Mixed, incl. RNA pseudouridylate synthase, and SpoU rRNA Methylase family: D8QNX4_SELML, D8QPV3_SELML, D8QT02_SELML, D8QVF4_SELML, D8R276_SELML, D8R301_SELML, D8R5A1_SELML, D8R6E1_SELML, D8RG29_SELML, D8RIR4_SELML, D8RVL1_SELML, D8S2B1_SELML, D8S387_SELML, D8S3A4_SELML, D8S3A7_SELML, D8S6U7_SELML, D8S6Z8_SELML, D8S8H2_SELML, D8S9W8_SELML, D8SJ45_SELML, D8SMI2_SELML, D8SPI4_SELML, D8SPT8_SELML, D8T4L1_SELML, D8T7B3_SELML, D8TBI0_SELML
Mixed, incl. Cell recognition, and PRA1 family protein: D8QPN7_SELML, COV1-1, D8QU18_SELML, D8QUR3_SELML, D8QV72_SELML, D8QY70_SELML, D8QYX3_SELML, D8QZV4_SELML, D8R3P4_SELML, D8R454_SELML, D8R455_SELML, D8R456_SELML, D8R463_SELML, D8RGX9_SELML, COV1-2, D8RRQ9_SELML, D8RSY9_SELML, D8RT06_SELML, D8RVC7_SELML, D8RVU8_SELML, D8RXK9_SELML, D8S0P0_SELML, D8S227_SELML, D8SBC5_SELML, D8SK41_SELML, D8SKT8_SELML, D8SW70_SELML, D8T0Z7_SELML, D8T104_SELML, D8T1G8_SELML, D8T4H7_SELML, D8T4V9_SELML, D8T6J0_SELML, D8T6Q2_SELML, D8T884_SELML, D8TGL6_SELML
Mixed, incl. Cell recognition, and PRA1 family protein: D8QPN7_SELML, D8QU18_SELML, D8QV72_SELML, D8QY70_SELML, D8QZV4_SELML, D8R3P4_SELML, D8R454_SELML, D8R455_SELML, D8R456_SELML, D8R463_SELML, D8RRQ9_SELML, D8RSY9_SELML, D8RVC7_SELML, D8RVU8_SELML, D8RXK9_SELML, D8S227_SELML, D8SK41_SELML, D8SKT8_SELML, D8SW70_SELML, D8T0Z7_SELML, D8T104_SELML, D8T1G8_SELML, D8T4H7_SELML, D8T4V9_SELML, D8T6J0_SELML, D8T6Q2_SELML, D8T884_SELML, D8TGL6_SELML
Mixed, incl. PRA1 family protein, and Protein spinster-like: D8QPN7_SELML, D8QU18_SELML, D8QV72_SELML, D8RSY9_SELML, D8RVC7_SELML, D8RVU8_SELML, D8S227_SELML, D8SK41_SELML, D8SKT8_SELML, D8T4H7_SELML, D8T4V9_SELML, D8T6Q2_SELML, D8T884_SELML
PRA1 family protein, and LysM and putative peptidoglycan-binding domain-containing protein 1-4: D8QU18_SELML, D8QV72_SELML, D8T4V9_SELML, D8T6Q2_SELML, D8T884_SELML
Protein spinster-like, and Lipid homeostasis: D8QPN7_SELML, D8RVC7_SELML, D8S227_SELML, D8SK41_SELML, D8SKT8_SELML
Cell recognition, and LysM and putative peptidoglycan-binding domain-containing protein 1-4: D8QY70_SELML, D8QZV4_SELML, D8R454_SELML, D8R455_SELML, D8R463_SELML, D8RRQ9_SELML, D8RXK9_SELML, D8T0Z7_SELML, D8T104_SELML, D8T1G8_SELML, D8T6J0_SELML
Cell recognition, and Ubiquitin homologues: D8QY70_SELML, D8R454_SELML, D8T0Z7_SELML, D8T104_SELML, D8T1G8_SELML
Mixed, incl. SpoU rRNA Methylase family, and Enzyme-directed rRNA pseudouridine synthesis: D8QPV3_SELML, D8QT02_SELML, D8QVF4_SELML, D8R276_SELML, D8R301_SELML, D8R5A1_SELML, D8RG29_SELML, D8RIR4_SELML, D8RVL1_SELML, D8S2B1_SELML, D8S387_SELML, D8S3A4_SELML, D8S3A7_SELML, D8S6U7_SELML, D8S6Z8_SELML, D8S8H2_SELML, D8SMI2_SELML, D8SPI4_SELML, D8T4L1_SELML, D8T7B3_SELML, D8TBI0_SELML
LysM and putative peptidoglycan-binding domain-containing protein 1-4, and Response to mechanical stimulus: D8QZV4_SELML, D8R463_SELML, D8RRQ9_SELML, D8RXK9_SELML, D8T6J0_SELML
Mixed, incl. Protein of unknown function (DUF502), and PAC motif: COV1-1, D8QUR3_SELML, D8QYX3_SELML, COV1-2, D8RT06_SELML, D8S0P0_SELML, D8SBC5_SELML
Fanconi-associated nuclease 1-like: D8SX94_SELML, D8SXA4_SELML, D8SYT0_SELML, D8T6X9_SELML, D8TEU7_SELML, D8TEV7_SELML
Mixed, incl. GTP-binding protein, ribosome biogenesis, YsxC, and Pseudouridine synthase, TruD: D8QT02_SELML, D8QVF4_SELML, D8R276_SELML, D8R301_SELML, D8R5A1_SELML, D8RG29_SELML, D8RIR4_SELML, D8RVL1_SELML, D8S2B1_SELML, D8S387_SELML, D8S3A4_SELML, D8S6U7_SELML, D8S6Z8_SELML, D8S8H2_SELML, D8SMI2_SELML, D8T7B3_SELML
Mixed, incl. SUN domain, and Phosphate bond hydrolysis by NTPDase proteins: D8QN32_SELML, D8QPS0_SELML, D8QTH6_SELML, D8QXR8_SELML, D8R0A2_SELML, D8RAQ3_SELML, D8RB19_SELML, D8RB20_SELML, D8RB21_SELML, D8RB22_SELML, D8RB23_SELML, D8RB24_SELML, D8REC2_SELML, D8RH39_SELML, D8RHG5_SELML, D8RHG6_SELML, D8RHG7_SELML, D8RHG9_SELML, D8RHW3_SELML, D8RL50_SELML, D8RLN1_SELML, D8RN64_SELML, D8RQ20_SELML, D8RQT7_SELML, D8RR54_SELML, D8RZK5_SELML, D8S2L1_SELML, D8S2Y3_SELML, D8S8A7_SELML, D8S9G4_SELML, D8S9L2_SELML, D8SDS4_SELML, CYP785A11P, D8SKQ5_SELML, D8SQF9_SELML, D8SVX9_SELML, D8SWQ9_SELML, D8T8N1_SELML, D8TB36_SELML, D8TBK2_SELML, D8TER8_SELML, D8TG06_SELML
SUN domain, and Tapt1 family: D8QPS0_SELML, D8QXR8_SELML, D8R0A2_SELML, D8RAQ3_SELML, D8RB19_SELML, D8RB20_SELML, D8RB21_SELML, D8RB22_SELML, D8RB23_SELML, D8RB24_SELML, D8RH39_SELML, D8RHG5_SELML, D8RHG6_SELML, D8RHG7_SELML, D8RHG9_SELML, D8S2Y3_SELML, D8S8A7_SELML, D8S9L2_SELML, D8SDS4_SELML, D8SKQ5_SELML, D8SQF9_SELML, D8SVX9_SELML, D8T8N1_SELML, D8TB36_SELML, D8TER8_SELML, D8TG06_SELML
SUN domain-containing Suco/Slp1-like, and Tapt1 family: D8QXR8_SELML, D8R0A2_SELML, D8RB19_SELML, D8RB20_SELML, D8RB21_SELML, D8RB22_SELML, D8RB23_SELML, D8RB24_SELML, D8RHG5_SELML, D8RHG6_SELML, D8RHG7_SELML, D8RHG9_SELML, D8S9L2_SELML, D8SDS4_SELML, D8SQF9_SELML, D8T8N1_SELML
SUN domain-containing Suco/Slp1-like, and Tapt1 family: D8QXR8_SELML, D8RB19_SELML, D8RB21_SELML, D8RB22_SELML, D8RB24_SELML, D8RHG6_SELML, D8RHG9_SELML, D8S9L2_SELML, D8SDS4_SELML, D8T8N1_SELML
Tapt1 family, and SUN domain-containing Suco/Slp1-like: D8QXR8_SELML, D8RB22_SELML, D8RB24_SELML, D8RHG6_SELML, D8S9L2_SELML
Response to monoamine, and Pirin: D8QPS0_SELML, D8S2Y3_SELML, D8S8A7_SELML, D8SKQ5_SELML, D8TB36_SELML
Mixed, incl. GTP-binding protein, ribosome biogenesis, YsxC, and Pseudouridine synthase, TruD: D8QT02_SELML, D8QVF4_SELML, D8R276_SELML, D8R301_SELML, D8RIR4_SELML, D8RVL1_SELML, D8S2B1_SELML, D8S6U7_SELML, D8S6Z8_SELML, D8SMI2_SELML, D8T7B3_SELML
Mixed, incl. Phosphate bond hydrolysis by NTPDase proteins, and Toxin biosynthetic process: D8QN32_SELML, D8REC2_SELML, D8RHW3_SELML, D8RLN1_SELML, D8RN64_SELML, D8RQT7_SELML, D8RR54_SELML, D8RZK5_SELML, D8S9G4_SELML, CYP785A11P, D8SWQ9_SELML, D8TBK2_SELML
Mixed, incl. Toxin biosynthetic process, and SAM dependent carboxyl methyltransferase: D8QN32_SELML, D8REC2_SELML, D8RHW3_SELML, D8RQT7_SELML, D8S9G4_SELML, CYP785A11P, D8TBK2_SELML
Mixed, incl. Pseudouridine synthase TruD, conserved site, and GTPase, MTG1: D8QVF4_SELML, D8R276_SELML, D8RVL1_SELML, D8S6Z8_SELML, D8SMI2_SELML
Mixed, incl. Aldehyde decarbonylase activity, and F-box protein FBS1-like: D8QN76_SELML, D8QQ70_SELML, WAX2C-1, WAX2B-1, D8QUD5_SELML, MS2B-1, D8QX23_SELML, D8QX42_SELML, D8QXX8_SELML, CER1-1, D8R3H7_SELML, D8R402_SELML, D8R565_SELML, D8R701_SELML, WAX2C-2, D8R8L1_SELML, D8REK5_SELML, D8RG12_SELML, WAX2A-1, D8RUN9_SELML, WAX2A-2, D8S0L1_SELML, D8S2S8_SELML, D8S3U2_SELML, D8SB97_SELML, D8SGA0_SELML, D8SPG7_SELML, D8SVE2_SELML, D8SVY1_SELML, D8SVY8_SELML, D8SXW5_SELML, D8SXY2_SELML, D8T0R9_SELML, CER1-2, D8T251_SELML, WAX2B-2, D8T8N8_SELML, D8TB45_SELML, D8TD36_SELML
Mixed, incl. Aldehyde decarbonylase activity, and O-acyltransferase WSD1-like: WAX2C-1, WAX2B-1, D8QUD5_SELML, MS2B-1, D8QX23_SELML, D8QX42_SELML, CER1-1, D8R3H7_SELML, D8R402_SELML, D8R565_SELML, WAX2C-2, D8R8L1_SELML, D8REK5_SELML, D8RG12_SELML, WAX2A-1, WAX2A-2, D8S0L1_SELML, D8S2S8_SELML, D8S3U2_SELML, D8SB97_SELML, D8SGA0_SELML, D8SPG7_SELML, D8SVY1_SELML, D8SVY8_SELML, D8SXW5_SELML, D8SXY2_SELML, CER1-2, D8T251_SELML, WAX2B-2, D8T8N8_SELML, D8TB45_SELML, D8TD36_SELML
Mixed, incl. Aldehyde decarbonylase activity, and O-acyltransferase WSD1-like: D8QUD5_SELML, D8QX42_SELML, CER1-1, D8R402_SELML, D8R565_SELML, WAX2C-2, D8RG12_SELML, WAX2A-1, WAX2A-2, D8S3U2_SELML, D8SPG7_SELML, D8SVY1_SELML, D8SXY2_SELML, CER1-2, WAX2B-2, D8T8N8_SELML, D8TD36_SELML
Mixed, incl. O-acyltransferase WSD1-like, and Wax metabolic process: D8QUD5_SELML, D8QX42_SELML, CER1-1, D8R402_SELML, D8R565_SELML, D8RG12_SELML, D8S3U2_SELML, D8SPG7_SELML, D8SVY1_SELML, D8SXY2_SELML, CER1-2, D8T8N8_SELML
Mixed, incl. Wax metabolic process, and SUN domain-containing protein 1-5: D8QUD5_SELML, D8R565_SELML, D8S3U2_SELML, D8SPG7_SELML, D8T8N8_SELML
O-acyltransferase WSD1-like, and WAX2 C-terminal domain: CER1-1, D8RG12_SELML, D8SVY1_SELML, D8SXY2_SELML, CER1-2
Mixed, incl. Thaumatin family, and Wax biosynthesis: MS2B-1, D8QX23_SELML, D8R3H7_SELML, D8REK5_SELML, D8S0L1_SELML, D8S2S8_SELML, D8SGA0_SELML, D8SVY8_SELML, D8T251_SELML, D8TB45_SELML
Mixed, incl. Wax biosynthesis, and Eukaryotic aspartyl protease: MS2B-1, D8QX23_SELML, D8R3H7_SELML, D8S2S8_SELML, D8SGA0_SELML
